3-deoxy-D-manno-octulosonate biosynthesis in Photorhabdus namnaonensis

Class: Carbohydrate biosynthesis. Proteins placed by automatic annotation (unreviewed entries).

Sub-pathway: 3-deoxy-D-manno-octulosonate from D-ribulose 5-phosphate
Step 2 of 3: 3-deoxy-8-phosphooctulonate synthase (EC 2.5.1.55). Genes: kdsA (Phpb_04612, A0A1B8YB14)
  D-arabinose 5-phosphate + phosphoenolpyruvate + H2O = 3-deoxy-alpha-D-manno-2-octulosonate-8-phosphate + phosphate [RHEA:14053]
Step 3 of 3: 3-deoxy-manno-octulosonate-8-phosphatase (EC 3.1.3.45). Genes: kdsC (Phpb_02044, A0A1B8YIF0)
  3-deoxy-alpha-D-manno-2-octulosonate-8-phosphate + H2O = 3-deoxy-alpha-D-manno-oct-2-ulosonate + phosphate [RHEA:11500]
